A KEGG organism pathway
Organism: Selaginella moellendorffii (Eukaryotes > Plants > other Vascular plants > Ferns)
The steps and any description are KEGG's general ones. This genome's genes are matched to them by orthology.

## Genes
* SELMODRAFT_181800: hypothetical protein [K01190; EC 3.2.1.23]
* SELMODRAFT_269202: hypothetical protein [K01190; EC 3.2.1.23]
* SELMODRAFT_61474: hypothetical protein [K12309; EC 3.2.1.23]
* SELMODRAFT_61485: hypothetical protein [K12309; EC 3.2.1.23]
* SELMODRAFT_117332: hypothetical protein [K12373; EC 3.2.1.52]
* SELMODRAFT_422139: hypothetical protein [K12373; EC 3.2.1.52]
* SELMODRAFT_422155: hypothetical protein [K12373; EC 3.2.1.52]
* SELMODRAFT_422160: hypothetical protein [K12373; EC 3.2.1.52]
* SELMODRAFT_423424: hypothetical protein [K12373; EC 3.2.1.52]
* SELMODRAFT_429306: hypothetical protein [K12373; EC 3.2.1.52]
* SELMODRAFT_429308: hypothetical protein [K12373; EC 3.2.1.52]
* SELMODRAFT_429321: hypothetical protein [K12373; EC 3.2.1.52]
* SELMODRAFT_429325: hypothetical protein [K12373; EC 3.2.1.52]
* SELMODRAFT_441789: hypothetical protein [K12373; EC 3.2.1.52]
* SELMODRAFT_445016: hypothetical protein [K12373; EC 3.2.1.52]
* SELMODRAFT_445341: hypothetical protein [K12373; EC 3.2.1.52]
* SELMODRAFT_100184: hypothetical protein [K01191; EC 3.2.1.24]
* SELMODRAFT_103066: hypothetical protein [K01191; EC 3.2.1.24]
* SELMODRAFT_120549: hypothetical protein [K01191; EC 3.2.1.24]
* SELMODRAFT_178241: hypothetical protein [K01191; EC 3.2.1.24]
* SELMODRAFT_266756: hypothetical protein [K01191; EC 3.2.1.24]
* SELMODRAFT_410022: hypothetical protein [K01191; EC 3.2.1.24]
* SELMODRAFT_117578: hypothetical protein [K01227; EC 3.2.1.96]
* SELMODRAFT_61572: hypothetical protein [K01227; EC 3.2.1.96]
* SELMODRAFT_103154: hypothetical protein [K01206; EC 3.2.1.51]
* SELMODRAFT_112167: hypothetical protein [K01206; EC 3.2.1.51]
* SELMODRAFT_136497: hypothetical protein [K01206; EC 3.2.1.51]
* SELMODRAFT_158775: hypothetical protein [K01206; EC 3.2.1.51]
* SELMODRAFT_236749: hypothetical protein [K01206; EC 3.2.1.51]
* SELMODRAFT_236951: hypothetical protein [K01206; EC 3.2.1.51]
* SELMODRAFT_412246: hypothetical protein [K01206; EC 3.2.1.51]
* SELMODRAFT_415432: hypothetical protein [K01206; EC 3.2.1.51]
* SELMODRAFT_415483: hypothetical protein [K01206; EC 3.2.1.51]
* SELMODRAFT_428667: hypothetical protein [K01206; EC 3.2.1.51]
* SELMODRAFT_431823: hypothetical protein [K01206; EC 3.2.1.51]
* SELMODRAFT_431829: hypothetical protein [K01206; EC 3.2.1.51]
* SELMODRAFT_431833: hypothetical protein [K01206; EC 3.2.1.51]
* SELMODRAFT_431838: hypothetical protein [K01206; EC 3.2.1.51]
* SELMODRAFT_441539: hypothetical protein [K01206; EC 3.2.1.51]
* SELMODRAFT_448790: hypothetical protein [K01206; EC 3.2.1.51]
* SELMODRAFT_449144: hypothetical protein [K01206; EC 3.2.1.51]
* SELMODRAFT_171005: hypothetical protein [K15923; EC 3.2.1.51]
* SELMODRAFT_178891: hypothetical protein [K15923; EC 3.2.1.51]
* SELMODRAFT_108968: hypothetical protein [K01444; EC 3.5.1.26]
* SELMODRAFT_93118: hypothetical protein [K01444; EC 3.5.1.26]
* SELMODRAFT_121820: hypothetical protein [K17108; EC 3.2.1.45]
* SELMODRAFT_166634: hypothetical protein [K17108; EC 3.2.1.45]
* SELMODRAFT_174907: hypothetical protein [K17108; EC 3.2.1.45]
* SELMODRAFT_92385: hypothetical protein [K17108; EC 3.2.1.45]

This pathway is Other glycan degradation - Selaginella moellendorffii.
KEGG pathway smo00511
Class: Metabolism > Glycan biosynthesis and metabolism
